Organism: Morganella morganii subsp. morganii KT. Proteins placed by automatic annotation (unreviewed entries).

Sub-pathway: 3-deoxy-D-manno-octulosonate from D-ribulose 5-phosphate
Step 2 of 3: 3-deoxy-8-phosphooctulonate synthase (EC 2.5.1.55). Genes: kdsA (MU9_1994, J7U5K8)
  D-arabinose 5-phosphate + phosphoenolpyruvate + H2O = 3-deoxy-alpha-D-manno-2-octulosonate-8-phosphate + phosphate [RHEA:14053]
Step 3 of 3: 3-deoxy-manno-octulosonate-8-phosphatase (EC 3.1.3.45). Genes: MU9_3353 (M1SZS3)
  3-deoxy-alpha-D-manno-2-octulosonate-8-phosphate + H2O = 3-deoxy-alpha-D-manno-oct-2-ulosonate + phosphate [RHEA:11500]

Pathway: 3-deoxy-D-manno-octulosonate biosynthesis (carbohydrate biosynthesis) in Morganella morganii subsp. morganii KT.
